L-arginine biosynthesis in Brevibacillus laterosporus LMG 15441

Class: Amino-acid biosynthesis. Proteins placed by automatic annotation (unreviewed entries).

Sub-pathway: N(2)-acetyl-L-ornithine from L-glutamate
Step 2 of 4: acetylglutamate kinase (EC 2.7.2.8). Genes: argB (BRLA_c043520, A0A075RBL1)
  N-acetyl-L-glutamate + ATP = N-acetyl-L-glutamyl 5-phosphate + ADP [RHEA:14629]
Step 3 of 4: N-acetyl-gamma-glutamyl-phosphate reductase (EC 1.2.1.38). Genes: argC (BRLA_c043530, A0A075R9Q1)
  N-acetyl-L-glutamate 5-semialdehyde + phosphate + NADP(+) = N-acetyl-L-glutamyl 5-phosphate + NADPH + H(+) [RHEA:21588]
Step 4 of 4: acetylornithine transaminase (EC 2.6.1.11). Genes: argD (BRLA_c043510, A0A075R7N4)
  N(2)-acetyl-L-ornithine + 2-oxoglutarate = N-acetyl-L-glutamate 5-semialdehyde + L-glutamate [RHEA:18049]

Sub-pathway: carbamoyl phosphate from bicarbonate
Step 1 of 1: carbamoyl-phosphate synthase (glutamine-hydrolyzing) (EC 6.3.5.5). Genes: carA (BRLA_c034440, A0A075R8Q7), carA (BRLA_c043500, A0A075RB43)
  hydrogencarbonate + L-glutamine + 2 ATP + H2O = carbamoyl phosphate + L-glutamate + 2 ADP + phosphate + 2 H(+) [RHEA:18633]
  L-glutamine + H2O = L-glutamate + NH4(+) [RHEA:15889]
Step 1 of 1: carbamoyl-phosphate synthase (glutamine-hydrolyzing) (EC 6.3.5.5); carbamoyl-phosphate synthase (ammonia) (EC 6.3.4.16). Genes: carB (BRLA_c034430, A0A075REI6), carB (BRLA_c043490, A0A075RHD4)
  hydrogencarbonate + L-glutamine + 2 ATP + H2O = carbamoyl phosphate + L-glutamate + 2 ADP + phosphate + 2 H(+) [RHEA:18633]
  hydrogencarbonate + NH4(+) + 2 ATP = carbamoyl phosphate + 2 ADP + phosphate + 2 H(+) [RHEA:18029]

Sub-pathway: L-arginine from L-ornithine and carbamoyl phosphate
Step 2 of 3: argininosuccinate synthase (EC 6.3.4.5). Genes: argG (BRLA_c043470, A0A075RBK7)
  L-citrulline + L-aspartate + ATP = 2-(N(omega)-L-arginino)succinate + AMP + diphosphate + H(+) [RHEA:10932]
Step 3 of 3: argininosuccinate lyase (EC 4.3.2.1). Genes: argH (BRLA_c043460, A0A075R7M9), argH (BRLA_c036120, A0A075R7R5)
  2-(N(omega)-L-arginino)succinate = fumarate + L-arginine [RHEA:24020]

Not placed at a step:
Other members. Genes: argR (BRLA_c016910, A0A075R8X5)
